Lipoprotein biosynthesis (N-acyl transfer) in Nocardioides soli

Class: Protein modification. Proteins placed by automatic annotation (unreviewed entries).

Member: apolipoprotein N-acyltransferase (EC 2.3.1.269). Genes: lnt (FHU40_004617, A0A7W4Z4I6)
  N-terminal S-1,2-diacyl-sn-glyceryl-L-cysteinyl-[lipoprotein] + a glycerophospholipid = N-acyl-S-1,2-diacyl-sn-glyceryl-L-cysteinyl-[lipoprotein] + a 2-acyl-sn-glycero-3-phospholipid + H(+) [RHEA:48228]
